# Egfl8
Organism: Rattus norvegicus (translated from human by orthology)
Evidence: text mining, prediction, high-throughput screens or automatic expansion of pathway diagrams; not curated as such by hand
Identifier: Q6MG84
Protein name: Epidermal growth factor-like protein 8

Text-mined or predicted regulation:
- Transcription factors without a cited paper, each regulates transcription of Egfl8: A0A8I5ZMQ8, Egr1 [PAZAR, DoRothEA confidence D]